Acetyl-CoA biosynthesis in Xenorhabdus ishibashii

Class: Metabolic intermediate biosynthesis. Proteins placed by automatic annotation (unreviewed entries).

Sub-pathway: acetyl-CoA from acetate
Step 1 of 2: acetate kinase (EC 2.7.2.1). Genes: ackA (Xish_02876, A0A2D0KJI2)
  acetate + ATP = acetyl phosphate + ADP [RHEA:11352]
Step 2 of 2: phosphate acetyltransferase (EC 2.3.1.8). Genes: Xish_02875 (A0A2D0KJK0)
  acetyl-CoA + phosphate = acetyl phosphate + CoA [RHEA:19521]
